Organism: Carpinus fangiana
Source: MapMan bin assignment (PLAZA 5.0)

Genes assigned to this bin (5):
Cfa018114, Cfa018116, Cfa005505, Cfa006070, Cfa006527

MapMan bin: Protein modification > phosphorylation > TKL protein kinase superfamily > protein kinase (RKF3)
Identifier: 18.4.1.23
Parent bin: Protein modification > phosphorylation > TKL protein kinase superfamily
